Biotin biosynthesis in Marinobacterium aestuarii

Class: Cofactor biosynthesis. Proteins placed by automatic annotation (unreviewed entries).

Sub-pathway: 7,8-diaminononanoate from 8-amino-7-oxononanoate (SAM route)
Step 1 of 1: adenosylmethionine--8-amino-7-oxononanoate transaminase (EC 2.6.1.62). Genes: bioA (A8C75_04715, A0A1A9F5T4)
  (8S)-8-amino-7-oxononanoate + S-adenosyl-L-methionine = S-adenosyl-4-methylsulfanyl-2-oxobutanoate + (7R,8S)-7,8-diammoniononanoate [RHEA:16861]

Sub-pathway: biotin from 7,8-diaminononanoate
Step 1 of 2: dethiobiotin synthase (EC 6.3.3.3). Genes: bioD (A8C75_04760, A0A1A9EVT9)
  (7R,8S)-7,8-diammoniononanoate + CO2 + ATP = (4R,5S)-dethiobiotin + ADP + phosphate + 3 H(+) [RHEA:15805]
Step 2 of 2: biotin synthase (EC 2.8.1.6). Genes: bioB (A8C75_04740, A0A1A9EVD0)
  (4R,5S)-dethiobiotin + (sulfur carrier)-SH + 2 reduced [2Fe-2S]-[ferredoxin] + 2 S-adenosyl-L-methionine = (sulfur carrier)-H + biotin + 2 5'-deoxyadenosine + 2 L-methionine + 2 oxidized [2Fe-2S]-[ferredoxin] [RHEA:22060]

Not placed at a step:
Member: malonyl-[acyl-carrier protein] O-methyltransferase (EC 2.1.1.197). Genes: bioC (A8C75_04755, A0A1A9EWE2)
  malonyl-[ACP] + S-adenosyl-L-methionine = malonyl-[ACP] methyl ester + S-adenosyl-L-homocysteine [RHEA:17105]
Member: 8-amino-7-oxononanoate synthase (EC 2.3.1.47). Genes: bioF (A8C75_04745, A0A1A9EVI9)
  6-carboxyhexanoyl-[ACP] + L-alanine + H(+) = (8S)-8-amino-7-oxononanoate + holo-[ACP] + CO2 [RHEA:42288]
